A KEGG organism pathway
Organism: Daktulosphaira vitifoliae (grape phylloxera) (Eukaryotes > Animals > Insects > other Insecta)
Genes are placed on KEGG's reference pathway by orthology. The organism may not use every step.

Genes:
* RpII140 (126903306): DNA-directed RNA polymerase II subunit RPB2 [K03010; EC 2.7.7.6]
* RpII215 (126899343): DNA-directed RNA polymerase II subunit RPB1 [K03006; EC 2.7.7.6]
* 126899792: DNA-directed RNA polymerase II subunit RPB1-like isoform X1 [K03006; EC 2.7.7.6]
* RpII33 (126894998): DNA-directed RNA polymerase II subunit RPB3 [K03011]
* Rpb11 (126904901): DNA-directed RNA polymerase II subunit RPB11 [K03008]
* Polr2D (126902214): DNA-directed RNA polymerase II subunit Rpb4 [K03012]
* Rpb7 (126899025): DNA-directed RNA polymerase II subunit RPB7 [K03015]
* RpII15 (126905148): DNA-directed RNA polymerase II subunit RPB9 isoform X1 [K03017]
* RpIII128 (126904225): DNA-directed RNA polymerase III subunit RPC2 [K03021; EC 2.7.7.6]
* Polr3A (126900962): DNA-directed RNA polymerase III subunit RPC1 isoform X1 [K03018; EC 2.7.7.6]
* l(2)37Cg (126907132): DNA-directed RNA polymerases I and III subunit RPAC2 isoform X1 [K03020]
* Polr1C (126900751): DNA-directed RNA polymerases I and III subunit RPAC1 [K03027]
* Polr3C (126907837): DNA-directed RNA polymerase III subunit RPC3 [K03023]
* Polr3E (126894782): DNA-directed RNA polymerase III subunit RPC5 isoform X1 [K14721]
* Polr3F (126903117): probable DNA-directed RNA polymerase III subunit RPC6 [K03025]
* Polr3H (126907651): DNA-directed RNA polymerase III subunit RPC8 [K03022]
* Polr3I (126901322): DNA-directed RNA polymerase III subunit RPC9 [K25304]
* Polr3K (126896783): DNA-directed RNA polymerase III subunit RPC10 [K03019]
* RpI135 (126907114): DNA-directed RNA polymerase I subunit RPA2 isoform X1 [K03002; EC 2.7.7.6]
* RpI1 (126903249): DNA-directed RNA polymerase I subunit RPA1 [K02999; EC 2.7.7.6]
* RpI12 (126896121): DNA-directed RNA polymerase I subunit RPA12 isoform X1 [K03000]
* 126899324: uncharacterized protein LOC126899324 [K03005]
* Rpb5 (126903044): DNA-directed RNA polymerases I, II, and III subunit RPABC1 [K03013]
* RpII18 (126905738): DNA-directed RNA polymerases I, II, and III subunit RPABC2 [K03014]
* Rpb8 (126895818): DNA-directed RNA polymerases I, II, and III subunit RPABC3 isoform X1 [K03016]
* Rpb12 (126910283): DNA-directed RNA polymerases I, II, and III subunit RPABC4 [K03009]
* Rpb10 (126905372): DNA-directed RNA polymerases I, II, and III subunit RPABC5 [K03007]

Name of this pathway: RNA polymerase - Daktulosphaira vitifoliae (grape phylloxera)
KEGG pathway dvt03020
Class: Genetic Information Processing > Transcription
